MapMan bin: Photosynthesis > photophosphorylation > chlororespiration > NADH dehydrogenase-like (NDH) complex > electron donor-binding subcomplex E > component NdhT
Species: Zea mays
Database: MapMan bin assignment (MapMan store resource 537)
Identifier: 1.1.8.1.5.2
Parent bin: Photosynthesis > photophosphorylation > chlororespiration > NADH dehydrogenase-like (NDH) complex > electron donor-binding subcomplex E

Genes assigned to this bin (1):
- LOC100282476 (uncharacterized LOC100282476)
